3-deoxy-D-manno-octulosonate biosynthesis in Caballeronia ptereochthonis

Class: Carbohydrate biosynthesis. Proteins placed by automatic annotation (unreviewed entries).

Sub-pathway: 3-deoxy-D-manno-octulosonate from D-ribulose 5-phosphate
Step 2 of 3: 3-deoxy-8-phosphooctulonate synthase (EC 2.5.1.55). Genes: kdsA (AWB83_00187, A0A157Z4M8)
  D-arabinose 5-phosphate + phosphoenolpyruvate + H2O = 3-deoxy-alpha-D-manno-2-octulosonate-8-phosphate + phosphate [RHEA:14053]
